Organism: Eucalyptus grandis
Source: MapMan bin assignment (PLAZA 5.0)

Genes assigned to this bin (1):
- LOC104437270 (L-arabinokinase)

MapMan bin: Carbohydrate metabolism > nucleotide sugar biosynthesis > UDP-L-arabinose biosynthesis > salvage biosynthesis > L-arabinose kinase
Identifier: 3.13.7.2.1
Parent bin: Carbohydrate metabolism > nucleotide sugar biosynthesis > UDP-L-arabinose biosynthesis > salvage biosynthesis
